Organism: Ananas comosus
Source: MapMan bin assignment (PLAZA 5.0)

(MT) plus-end-tracking (7):
- Aco000115
- Aco011018
- Aco016332
- LOC109703461 (protein SPIRAL1-like 3)
- LOC109707125 (protein SPIRAL1-like 5)
- LOC109707243 (protein SPIRAL1-like 5)
- LOC109724270 (microtubule-associated protein RP/EB family member 1B-like)

Factor (6):
Aco017407, LOC109709914, LOC109710874, LOC109712337, LOC109721004, LOC109721826

Growth pause state regulator (2):
- Aco014516
- LOC109715324 (microtubule-associated protein TORTIFOLIA1-like)

Cortical (9):
LOC109722299, LOC109719057, LOC109716076, LOC109726543, LOC109708666, LOC109716920, Aco003450, Aco003988, Aco011390

MapMan bin: Cytoskeleton organisation > microtubular network > microtubule dynamics
Identifier: 20.1.5
Parent bin: Cytoskeleton organisation > microtubular network
Child terms with annotated genes: Cytoskeleton organisation > microtubular network > microtubule dynamics > microtubule (MT) plus-end-tracking (7); Cytoskeleton organisation > microtubular network > microtubule dynamics > microtubule-stabilizing factor (WDL) (6); Cytoskeleton organisation > microtubular network > microtubule dynamics > microtubule growth pause state regulator (SPR2) (2); Cytoskeleton organisation > microtubular network > microtubule dynamics > cortical microtubule organisation (9)
